L-proline degradation into L-glutamate in Arcicella rosea

Class: Amino-acid degradation. Proteins placed by automatic annotation (unreviewed entries).

Sub-pathway: L-glutamate from L-proline
Step 2 of 2: L-glutamate gamma-semialdehyde dehydrogenase (EC 1.2.1.88). Genes: HNP25_003580 (A0A841EX65)
  L-glutamate 5-semialdehyde + NAD(+) + H2O = L-glutamate + NADH + 2 H(+) [RHEA:30235]
